Flagellar assembly - Sphingomonas naphthae
KEGG pathway snap02040
Organism: Sphingomonas naphthae (Prokaryotes > Bacteria > Alphaproteobacteria > Sphingomonas)
Projected from a reference pathway through KEGG orthologs, so not all of it need apply to this organism.
Class: Cellular Processes > Cell motility

[Genes]
- fliE (PQ455_14825): flagellar hook-basal body complex protein FliE [K02408]
- fliE (PQ455_19890): flagellar hook-basal body complex protein FliE [K02408]
- fliF (PQ455_14830): flagellar basal-body MS-ring/collar protein FliF [K02409]
- fliG (PQ455_14835): flagellar motor switch protein FliG [K02410]
- PQ455_14840: hypothetical protein [K02411]
- PQ455_14845: FliI/YscN family ATPase [K02412; EC 7.4.2.8]
- PQ455_14855: flagellar hook-length control protein FliK [K02414]
- PQ455_14860: flagellar basal body-associated FliL family protein [K02415]
- PQ455_14865: FliM/FliN family flagellar motor switch protein [K02416]
- fliN (PQ455_14870): flagellar motor switch protein FliN [K02417]
- PQ455_14875: flagellar biosynthetic protein FliO [K02418]
- fliP (PQ455_14880): flagellar type III secretion system pore protein FliP [K02419]
- PQ455_14885: flagellar biosynthetic protein FliQ [K02420]
- PQ455_18985: flagellar biosynthetic protein FliQ [K02420]
- fliR (PQ455_14890): flagellar biosynthetic protein FliR [K02421]
- flhA (PQ455_18815): flagellar biosynthesis protein FlhA [K02400]
- PQ455_14900: flagellar type III secretion system protein FlhB [K02401]
- PQ455_18830: flagella basal body P-ring formation protein FlgA [K02386]
- flgB (PQ455_18845): flagellar basal body rod protein FlgB [K02387]
- flgC (PQ455_18850): flagellar basal body rod protein FlgC [K02388]
- PQ455_18855: flagellar hook capping FlgD N-terminal domain-containing protein [K02389]
- PQ455_18860: flagellar hook protein FlgE [K02390]
- flgF (PQ455_18865): flagellar basal body rod protein FlgF [K02391]
- flgG (PQ455_18870): flagellar basal-body rod protein FlgG [K02392]
- PQ455_18875: flagellar basal body L-ring protein FlgH [K02393]
- PQ455_18880: flagellar basal body P-ring protein FlgI [K02394]
- PQ455_18885: rod-binding protein [K02395]
- flgK (PQ455_18890): flagellar hook-associated protein FlgK [K02396]
- PQ455_18895: flagellin [K02397]
- PQ455_14815: flagellin [K02406]
- fliD (PQ455_14905): flagellar filament capping protein FliD [K02407]
- PQ455_14910: flagellar protein FliS [K02422]
- motA (PQ455_03965): flagellar motor stator protein MotA [K02556]
- PQ455_18840: MotA/TolQ/ExbB proton channel family protein [K02556]
- PQ455_03975: flagellar motor protein MotB [K02557]
- flgM (PQ455_18825): flagellar biosynthesis anti-sigma factor FlgM [K02398]
- rpoD (PQ455_18615): RNA polymerase sigma factor RpoD [K03086]
- rpoN (PQ455_06700): RNA polymerase factor sigma-54 [K03092]
- PQ455_14820: sigma 54-interacting transcriptional regulator [K10943]
- fliA (PQ455_18810): RNA polymerase sigma factor FliA [K02405]
